RNA biosynthesis > RNA polymerase II-dependent transcription > transcription elongation > PAF1C transcription initiation and elongation complex
Fragaria vesca, MapMan bin assignment (PLAZA 5.0)

Identifier: 15.3.5.1
Parent bin: RNA biosynthesis > RNA polymerase II-dependent transcription > transcription elongation
Child terms with annotated genes: RNA biosynthesis > RNA polymerase II-dependent transcription > transcription elongation > PAF1C transcription initiation and elongation complex > component ELF7/PAF1 (1); RNA biosynthesis > RNA polymerase II-dependent transcription > transcription elongation > PAF1C transcription initiation and elongation complex > component VIP4/LEO1 (1); RNA biosynthesis > RNA polymerase II-dependent transcription > transcription elongation > PAF1C transcription initiation and elongation complex > component VIP5/RTF1 (3); RNA biosynthesis > RNA polymerase II-dependent transcription > transcription elongation > PAF1C transcription initiation and elongation complex > component VIP6/CTR9 (1); RNA biosynthesis > RNA polymerase II-dependent transcription > transcription elongation > PAF1C transcription initiation and elongation complex > component CDC73/PHP (1); RNA biosynthesis > RNA polymerase II-dependent transcription > transcription elongation > PAF1C transcription initiation and elongation complex > component VIP3/SKI8 (1)

RNA biosynthesis > RNA polymerase II-dependent transcription > transcription elongation > PAF1C transcription initiation and elongation complex > component ELF7/PAF1 (1):
FvH4_6g32381

RNA biosynthesis > RNA polymerase II-dependent transcription > transcription elongation > PAF1C transcription initiation and elongation complex > component VIP4/LEO1 (1):
- FvH4_5g14030

RNA biosynthesis > RNA polymerase II-dependent transcription > transcription elongation > PAF1C transcription initiation and elongation complex > component VIP5/RTF1 (3):
FvH4_3g04783, FvH4_6g03621, FvH4_6g07870

RNA biosynthesis > RNA polymerase II-dependent transcription > transcription elongation > PAF1C transcription initiation and elongation complex > component VIP6/CTR9 (1):
- FvH4_1g08430

RNA biosynthesis > RNA polymerase II-dependent transcription > transcription elongation > PAF1C transcription initiation and elongation complex > component CDC73/PHP (1):
FvH4_4g16100

RNA biosynthesis > RNA polymerase II-dependent transcription > transcription elongation > PAF1C transcription initiation and elongation complex > component VIP3/SKI8 (1):
- FvH4_1g30420
